Target: ATP6V0E2
Organism: Homo sapiens
Evidence: text mining, prediction, high-throughput screens or automatic expansion of pathway diagrams; not curated as such by hand
Identifier: Q8NHE4
Protein name: V-type proton ATPase subunit e 2

Text-mined or predicted regulation:
Transcription factors without a cited paper, each regulates transcription of ATP6V0E2: CTCF, E2F1, E2F4, EGR1, ETS1, FOXA1, GATA3, HNF4A, STAT1, TFAP2C [PAZAR, DoRothEA confidence D]; GTF2B [ENCODE-proximal]